Organism: Gracilibacillus halotolerans. Proteins placed by automatic annotation (unreviewed entries).

Sub-pathway: (S)-lactate from pyruvate
Step 1 of 1: L-lactate dehydrogenase (EC 1.1.1.27). Genes: ldh (GGQ92_002559, A0A841RQ51)
  (S)-lactate + NAD(+) = pyruvate + NADH + H(+) [RHEA:23444]

Pathway: pyruvate fermentation to lactate (fermentation) in Gracilibacillus halotolerans.
